Organism: Glycine max
Source: MapMan bin assignment (PLAZA 5.0)

Genes assigned to this bin (8):
- Glyma.16G201500
- Glyma.20G152800
- LOC100800845 (putative receptor-like protein kinase At1g80870)
- LOC100803379 (receptor-like serine/threonine-protein kinase At4g25390)
- LOC100807432 (putative receptor-like protein kinase At1g80870)
- LOC100814933 (receptor-like serine/threonine-protein kinase At2g45590)
- LOC100817816 (receptor-like serine/threonine-protein kinase At4g25390)
- LOC100819101 (receptor-like serine/threonine-protein kinase At2g45590)

MapMan bin: Protein modification > phosphorylation > TKL protein kinase superfamily > receptor-like protein kinase (RLCK-XI)
Identifier: 18.4.1.41
Parent bin: Protein modification > phosphorylation > TKL protein kinase superfamily
